Pyridoxal 5'-phosphate salvage in Mycolicibacterium diernhoferi

Class: Cofactor metabolism. Proteins placed by automatic annotation (unreviewed entries).

Sub-pathway: pyridoxal 5'-phosphate from pyridoxine 5'-phosphate
Step 1 of 1: pyridoxal 5'-phosphate synthase (EC 1.4.3.5). Genes: pdxH (CRI78_17935, A0A1Q4H6B1)
  pyridoxine 5'-phosphate + O2 = pyridoxal 5'-phosphate + H2O2 [RHEA:15149]
  pyridoxamine 5'-phosphate + O2 + H2O = pyridoxal 5'-phosphate + H2O2 + NH4(+) [RHEA:15817]
